A KEGG organism pathway
Organism: Roseovarius rhodophyticola (Prokaryotes > Bacteria > Alphaproteobacteria > Roseovarius)
The steps and any description are KEGG's general ones. This genome's genes are matched to them by orthology.
Only part of this genome's gene assignments is listed here.

## Reaction sequence 1
Step 1: Dimethylallyl diphosphate + Isopentenyl diphosphate => Geranyl diphosphate. Dimethylallyl diphosphate + Isopentenyl diphosphate <=> Diphosphate + Geranyl diphosphate (R01658, EC 2.5.1.1). Catalysed by geranylgeranyl diphosphate synthase, type II: RZS32_013220.
Step 2: Geranyl diphosphate + Isopentenyl diphosphate => trans,trans-Farnesyl diphosphate. Geranyl diphosphate + Isopentenyl diphosphate <=> Diphosphate + trans,trans-Farnesyl diphosphate (R02003, EC 2.5.1.10). Catalysed by geranylgeranyl diphosphate synthase, type II: RZS32_013220.
Step 3: trans,trans-Farnesyl diphosphate + Isopentenyl diphosphate => Geranylgeranyl diphosphate. trans,trans-Farnesyl diphosphate + Isopentenyl diphosphate <=> Diphosphate + Geranylgeranyl diphosphate (R02061, EC 2.5.1.29). Catalysed by geranylgeranyl diphosphate synthase, type II: RZS32_013220.

## Reaction sequence 2 (genes listed for only part of it)
Step 1: D-Glyceraldehyde 3-phosphate + Pyruvate <=> 1-Deoxy-D-xylulose 5-phosphate. Pyruvate + D-Glyceraldehyde 3-phosphate <=> 1-Deoxy-D-xylulose 5-phosphate + CO2 (R05636, EC 2.2.1.7). Catalysed by 1-deoxy-D-xylulose-5-phosphate synthase: dxs (RZS32_013290), dxs (RZS32_016205).
Step 2: 1-Deoxy-D-xylulose 5-phosphate => 2-C-Methyl-D-erythritol 4-phosphate. 2-C-Methyl-D-erythritol 4-phosphate + NADP+ <=> 1-Deoxy-D-xylulose 5-phosphate + NADPH + H+ (R05688, EC 1.1.1.267). Catalysed by 1-deoxy-D-xylulose-5-phosphate reductoisomerase: dxr (RZS32_016495).
Step 3: 2-C-Methyl-D-erythritol 4-phosphate => 4-(Cytidine 5'-diphospho)-2-C-methyl-D-erythritol. 2-C-Methyl-D-erythritol 4-phosphate + CTP <=> 4-(Cytidine 5'-diphospho)-2-C-methyl-D-erythritol + Diphosphate (R05633, EC 2.7.7.60). Catalysed by 2-C-methyl-D-erythritol 4-phosphate cytidylyltransferase / 2-C-methyl-D-erythritol 2,4-cyclodiphosphate synthase: RZS32_015920.
Step 4: 4-(Cytidine 5'-diphospho)-2-C-methyl-D-erythritol => 2-Phospho-4-(cytidine 5'-diphospho)-2-C-methyl-D-erythritol. Reaction R05634.
Step 5: 2-Phospho-4-(cytidine 5'-diphospho)-2-C-methyl-D-erythritol => 2-C-Methyl-D-erythritol 2,4-cyclodiphosphate. 2-Phospho-4-(cytidine 5'-diphospho)-2-C-methyl-D-erythritol <=> 2-C-Methyl-D-erythritol 2,4-cyclodiphosphate + CMP (R05637, EC 4.6.1.12). Catalysed by 2-C-methyl-D-erythritol 4-phosphate cytidylyltransferase / 2-C-methyl-D-erythritol 2,4-cyclodiphosphate synthase: RZS32_015920.
Step 6: 2-C-Methyl-D-erythritol 2,4-cyclodiphosphate => 1-Hydroxy-2-methyl-2-butenyl 4-diphosphate. Reaction R08689 or R10859.
Step 7: 1-Hydroxy-2-methyl-2-butenyl 4-diphosphate => Isopentenyl diphosphate. 1-Hydroxy-2-methyl-2-butenyl 4-diphosphate + 2 Reduced ferredoxin + 2 H+ <=> Isopentenyl diphosphate + 2 Oxidized ferredoxin + H2O (R05884, EC 1.17.7.4). Catalysed by 4-hydroxy-3-methylbut-2-en-1-yl diphosphate reductase: ispH (RZS32_004210).
Step 8: Isopentenyl diphosphate <=> Dimethylallyl diphosphate (R01123, EC 5.3.3.2). Catalysed by isopentenyl-diphosphate Delta-isomerase: idi (RZS32_013400).

## Further reactions
1-Hydroxy-2-methyl-2-butenyl 4-diphosphate => Dimethylallyl diphosphate. Dimethylallyl diphosphate + 2 Oxidized ferredoxin + H2O <=> 1-Hydroxy-2-methyl-2-butenyl 4-diphosphate + 2 Reduced ferredoxin + 2 H+ (R08210, EC 1.17.7.4). Catalysed by 4-hydroxy-3-methylbut-2-en-1-yl diphosphate reductase: ispH.

The pathway described above: Terpenoid backbone biosynthesis - Roseovarius rhodophyticola
KEGG pathway rrl00900
Class: Metabolism > Metabolism of terpenoids and polyketides

## Modules complete in this genome
C10-C20 isoprenoid biosynthesis, bacteria (M00364)
